Sterol Biosynthesis in Nocardia mexicana NBRC 108244
Subsystem of EMBL GEMs Nocardia mexicana NBRC 108244, a genome-scale metabolic model of Nocardia mexicana NBRC 108244. It holds 6 reactions and 3 genes.
The model file names no subsystems; reactions are grouped by the subsystem or pathway that their identifiers have in BiGG, VMH, KEGG or MetaCyc, so a group may be only a fragment of its pathway.

reaction | equation | compartment | EC | gene rule | PMID
Mevalonate kinase  atp | ATP + R Mevalonate → ADP + H+ + R 5 Phosphomevalonate | cytosol | 2.7.1.36 | WP_068024886.1 | -
Phosphomevalonate kinase | ATP + R 5 Phosphomevalonate → ADP + R 5 Diphosphomevalonate | cytosol | 2.7.4.2 | WP_084520022.1 | -
Diphosphomevalonate decarboxylase | ATP + R 5 Diphosphomevalonate → ADP + CO2 + Isopentenyl diphosphate + Phosphate | cytosol | 4.1.1.33 | WP_068024883.1 | -
Mevalonate kinase  ctp | CTP + R Mevalonate → CDP + H+ + R 5 Phosphomevalonate | cytosol | 2.7.1.36 | WP_068024886.1 | -
Mevalonate kinase  gtp | GTP + R Mevalonate → GDP + H+ + R 5 Phosphomevalonate | cytosol | 2.7.1.36 | WP_068024886.1 | -
Mevalonate kinase  utp | UTP + R Mevalonate → H+ + UDP + R 5 Phosphomevalonate | cytosol | 2.7.1.36 | WP_068024886.1 | -